Protoheme biosynthesis in Pneumocystis jirovecii RU7

Class: Porphyrin-containing compound metabolism. Proteins placed by automatic annotation (unreviewed entries).

Sub-pathway: protoheme from protoporphyrin-IX
Step 1 of 1: protoporphyrin ferrochelatase (EC 4.98.1.1). Genes: T551_03639 (A0A0W4ZCI6)
  heme b + 2 H(+) = protoporphyrin IX + Fe(2+) [RHEA:22584]
